5 > 2 > 11 > 2 > 4 > 3
Solanum tuberosum, MapMan bin assignment (Mercator4 v7, UniTato)

Identifier: 5.2.11.2.4.3
Parent bin: Lipid metabolism > glycerolipid metabolism > glycerolipid degradation > phospholipase activities > phospholipase D activities

Genes assigned to this bin (5):
- Soltu.DM.01G042810
- Soltu.DM.02G005480
- Soltu.DM.02G023290
- Soltu.DM.04G037130
- Soltu.DM.10G012190
